# Arginine and proline metabolism - Streptomyces albus
KEGG pathway sals00330
Organism: Streptomyces albus (Prokaryotes > Bacteria > Actinomycetota > Streptomyces)
The steps and any description are KEGG's general ones. This genome's genes are matched to them by orthology.
Class: Metabolism > Amino acid metabolism

## Proline metabolism (module M00972, complete in this genome)
1. L-Ornithine <=> L-Glutamate 5-semialdehyde. L-Ornithine + 2-Oxoglutarate <=> L-Glutamate 5-semialdehyde + L-Glutamate (R00667, EC 2.6.1.13). Catalysed by ornithine--oxo-acid transaminase: SLNWT_0289, SLNWT_4761, SLNWT_6817.
2. L-Glutamate 5-semialdehyde <=> (S)-1-Pyrroline-5-carboxylate. L-Glutamate 5-semialdehyde <=> (S)-1-Pyrroline-5-carboxylate + H2O (R03314). Non-enzymatic.
3. (S)-1-Pyrroline-5-carboxylate <=> L-Proline. L-Proline + NAD+ <=> (S)-1-Pyrroline-5-carboxylate + NADH + H+ (R01248, EC 1.5.1.2). Catalysed by pyrroline-5-carboxylate reductase: SLNWT_2825. Alternatively: L-Proline + NADP+ <=> (S)-1-Pyrroline-5-carboxylate + NADPH + H+ (R01251, EC 1.5.1.2). Catalysed by pyrroline-5-carboxylate reductase: SLNWT_2825.
4. L-Proline => (S)-1-Pyrroline-5-carboxylate. L-Proline + Quinone <=> (S)-1-Pyrroline-5-carboxylate + Hydroquinone (R01253, EC 1.5.5.2). Catalysed by proline dehydrogenase: SLNWT_1717.

## Proline biosynthesis, glutamate => proline (module M00015, complete in this genome)
1. L-Glutamate => L-Glutamyl 5-phosphate. ATP + L-Glutamate <=> ADP + L-Glutamyl 5-phosphate (R00239, EC 2.7.2.11). Catalysed by glutamate 5-kinase: SLNWT_5290.
2. L-Glutamyl 5-phosphate => L-Glutamate 5-semialdehyde. L-Glutamate 5-semialdehyde + Orthophosphate + NADP+ <=> L-Glutamyl 5-phosphate + NADPH + H+ (R03313, EC 1.2.1.41). Catalysed by glutamate-5-semialdehyde dehydrogenase: SLNWT_5292.
3. L-Glutamate 5-semialdehyde <=> (S)-1-Pyrroline-5-carboxylate. L-Glutamate 5-semialdehyde <=> (S)-1-Pyrroline-5-carboxylate + H2O (R03314). Non-enzymatic.
4. (S)-1-Pyrroline-5-carboxylate <=> L-Proline. Reaction R01251 (SLNWT_2825), as in step 3 of module M00972.

## Polyamine biosynthesis, arginine => ornithine => putrescine (module M00134, partly present)
1. L-Arginine => L-Ornithine. L-Arginine + H2O <=> L-Ornithine + Urea (R00551, EC 3.5.3.1). Catalysed by arginase: SLNWT_1761. Alternatively: L-Arginine + 2 H2O <=> L-Ornithine + CO2 + 2 Ammonia (R13308, EC 3.5.3.27). Catalysed by arginine dihydrolase: SLNWT_0288.
2. L-Ornithine => Putrescine. Reaction R00670. No gene is listed for this step.

## Polyamine biosynthesis, arginine => agmatine => putrescine => spermidine (module M00133, partly present)
1. L-Arginine => Agmatine. Reaction R00566. No gene is listed for this step.
2. Agmatine => Putrescine. Agmatine + H2O <=> Putrescine + Urea (R01157, EC 3.5.3.11). Catalysed by agmatinase: SLNWT_7112.
3. New starting compound: S-Adenosyl-L-methionine => S-Adenosylmethioninamine. Reaction R00178. No gene is listed for this step.
4. S-Adenosylmethioninamine + Putrescine => Spermidine. S-Adenosylmethioninamine + Putrescine <=> 5'-Methylthioadenosine + Spermidine (R01920, EC 2.5.1.16). Catalysed by spermidine synthase: SLNWT_3147.

## Further reactions
* N4-Acetylaminobutanal => 4-Acetamidobutanoate. N4-Acetylaminobutanal + NAD+ + H2O <=> 4-Acetamidobutanoate + NADH + H+ (R05050, EC 1.2.1.3). Catalysed by aldehyde dehydrogenase (NAD+): SLNWT_0047, SLNWT_2924, SLNWT_4834, SLNWT_6185, SLNWT_6891.
* L-Glutamate 5-semialdehyde => L-Glutamate. L-Glutamate 5-semialdehyde + NADP+ + H2O <=> L-Glutamate + NADPH + H+ (R13148, EC 1.2.1.88). Catalysed by 1-pyrroline-5-carboxylate dehydrogenase: SLNWT_1716.
* 4-Guanidinobutanamide => 4-Guanidinobutanoate. 4-Guanidinobutanamide + H2O <=> 4-Guanidinobutanoate + Ammonia (R03180, EC 3.5.1.4). Catalysed by amidase: SLNWT_0423, SLNWT_1200.
* Agmatine => N-Carbamoylputrescine. Agmatine + H2O <=> N-Carbamoylputrescine + Ammonia (R01416, EC 3.5.3.12). Catalysed by agmatine deiminase: SLNWT_4951.
* 4-Aminobutyraldehyde => 4-Aminobutanoate. 4-Aminobutyraldehyde + NADP+ + H2O <=> 4-Aminobutanoate + NADPH + H+ (R01986, EC 1.2.1.3). Catalysed by aldehyde dehydrogenase (NAD+): SLNWT_0047, SLNWT_2924, SLNWT_4834, SLNWT_6185, SLNWT_6891.
* 4-Aminobutyraldehyde => 4-Aminobutanoate. 4-Aminobutyraldehyde + NAD+ + H2O <=> 4-Aminobutanoate + NADH + H+ (R02549, EC 1.2.1.3). Catalysed by aldehyde dehydrogenase (NAD+): SLNWT_0047, SLNWT_2924, SLNWT_4834, SLNWT_6185, SLNWT_6891.
* Putrescine => 4-Aminobutyraldehyde. Putrescine + 2-Oxoglutarate <=> 4-Aminobutyraldehyde + L-Glutamate (R01155, EC 2.6.1.82). Catalysed by putrescine aminotransferase: SLNWT_4936.
* Creatinine => N-Methylhydantoin. Creatinine + H2O <=> N-Methylhydantoin + Ammonia (R02922, EC 3.5.4.21). Catalysed by cytosine/creatinine deaminase: SLNWT_4548.
* L-Glutamate 5-semialdehyde => L-Glutamate. L-Glutamate 5-semialdehyde + NAD+ + H2O <=> L-Glutamate + NADH + H+ (R00245, EC 1.2.1.88). Catalysed by 1-pyrroline-5-carboxylate dehydrogenase: SLNWT_1716.
* (S)-1-Pyrroline-5-carboxylate => L-Glutamate. (S)-1-Pyrroline-5-carboxylate + NAD+ + 2 H2O <=> L-Glutamate + NADH + H+ (R00707, EC 1.2.1.88). Catalysed by 1-pyrroline-5-carboxylate dehydrogenase: SLNWT_1716.
* L-1-Pyrroline-3-hydroxy-5-carboxylate => Hydroxyproline. Hydroxyproline + NAD+ <=> L-1-Pyrroline-3-hydroxy-5-carboxylate + NADH + H+ (R03291, EC 1.5.1.2). Catalysed by pyrroline-5-carboxylate reductase: SLNWT_2825.
* L-1-Pyrroline-3-hydroxy-5-carboxylate => Hydroxyproline. Hydroxyproline + NADP+ <=> L-1-Pyrroline-3-hydroxy-5-carboxylate + NADPH + H+ (R03293, EC 1.5.1.2). Catalysed by pyrroline-5-carboxylate reductase: SLNWT_2825.
* L-4-Hydroxyglutamate semialdehyde => L-erythro-4-Hydroxyglutamate. L-erythro-4-Hydroxyglutamate + NADH + H+ <=> L-4-Hydroxyglutamate semialdehyde + NAD+ + H2O (R05051, EC 1.2.1.88). Catalysed by 1-pyrroline-5-carboxylate dehydrogenase: SLNWT_1716.
* L-erythro-4-Hydroxyglutamate => (4R)-4-Hydroxy-2-oxoglutarate. L-erythro-4-Hydroxyglutamate + 2-Oxoglutarate <=> (4R)-4-Hydroxy-2-oxoglutarate + L-Glutamate (R05052, EC 2.6.1.1). Catalysed by aspartate aminotransferase: SLNWT_4554, SLNWT_6615.
* L-1-Pyrroline-3-hydroxy-5-carboxylate => L-erythro-4-Hydroxyglutamate. L-1-Pyrroline-3-hydroxy-5-carboxylate + NAD+ + 2 H2O <=> L-erythro-4-Hydroxyglutamate + NADH + H+ (R04444, EC 1.2.1.88). Catalysed by 1-pyrroline-5-carboxylate dehydrogenase: SLNWT_1716.
* L-1-Pyrroline-3-hydroxy-5-carboxylate => L-erythro-4-Hydroxyglutamate. L-1-Pyrroline-3-hydroxy-5-carboxylate + NADP+ + 2 H2O <=> L-erythro-4-Hydroxyglutamate + NADPH + H+ (R04445, EC 1.2.1.88). Catalysed by 1-pyrroline-5-carboxylate dehydrogenase: SLNWT_1716.
* L-Proline <=> D-Proline (R01255, EC 5.1.1.4). Catalysed by proline racemase: SLNWT_5167.
* D-Proline => 1-Pyrroline-2-carboxylate. D-Proline + Oxygen <=> 1-Pyrroline-2-carboxylate + Hydrogen peroxide (R02894, EC 1.4.3.3). Catalysed by D-amino-acid oxidase: SLNWT_0394.

## Other genes on the map
* SLNWT_5009: agmatinase [K25365; EC 3.5.3.7, 3.5.3.10]

## Modules complete in this genome
* Proline biosynthesis, glutamate => proline (M00015)
* Proline degradation, proline => glutamate (M00970)
* Proline metabolism (M00972)
